Organism: Actinokineospora iranica. Proteins placed by automatic annotation (unreviewed entries).

Sub-pathway: AMP from IMP
Step 1 of 2: adenylosuccinate synthase (EC 6.3.4.4). Genes: purA (SAMN05216174_105123, A0A1G6Q822)
  IMP + L-aspartate + GTP = N(6)-(1,2-dicarboxyethyl)-AMP + GDP + phosphate + 2 H(+) [RHEA:15753]
Step 2 of 2: adenylosuccinate lyase (EC 4.3.2.2). Genes: SAMN05216174_105143 (A0A1G6Q8G6)
  N(6)-(1,2-dicarboxyethyl)-AMP = fumarate + AMP [RHEA:16853]
  (2S)-2-[5-amino-1-(5-phospho-beta-D-ribosyl)imidazole-4-carboxamido]succinate = 5-amino-1-(5-phospho-beta-D-ribosyl)imidazole-4-carboxamide + fumarate [RHEA:23920]

Pathway: AMP biosynthesis via de novo pathway (purine metabolism) in Actinokineospora iranica.
